L-tryptophan degradation via kynurenine pathway in Pseudooceanicola nitratireducens

Class: Amino-acid degradation. Proteins placed by automatic annotation (unreviewed entries).

Sub-pathway: L-kynurenine from L-tryptophan
Step 1 of 2: tryptophan 2,3-dioxygenase (EC 1.13.11.11). Genes: kynA (SAMN05421762_1253, A0A1I1JXU8)
  L-tryptophan + O2 = N-formyl-L-kynurenine [RHEA:24536]
